Protein biosynthesis > translation initiation
Medicago truncatula, MapMan bin assignment (PLAZA 5.0)

Identifier: 17.4
Parent bin: Protein biosynthesis
Child terms with annotated genes: Protein biosynthesis > translation initiation > Pre-Initiation Complex (PIC) module (47); Protein biosynthesis > translation initiation > mRNA loading (20); Protein biosynthesis > translation initiation > eIF2A-eIF5B initiator tRNA carrier complex (6)

Protein biosynthesis > translation initiation > Pre-Initiation Complex (PIC) module (47):
- Medtr1g023190
- Medtr1g051820
- Medtr2g005610
- Medtr2g048870
- Medtr2g055750
- Medtr2g069440
- Medtr2g075870
- Medtr2g079780
- Medtr2g083180
- Medtr2g087640
- Medtr3g005520
- Medtr3g051950
- Medtr3g070190
- Medtr3g071540
- Medtr3g071550
- Medtr3g071560
- Medtr3g080970
- Medtr3g105430
- Medtr3g110068
- Medtr3g467620
- Medtr4g046733
- Medtr4g067160
- Medtr4g124640
- Medtr5g017130
- Medtr5g031790
- Medtr5g075530
- Medtr5g082000
- Medtr5g092820
- Medtr6g015395
- Medtr6g017100
- Medtr6g478160
- Medtr7g018590
- Medtr7g021870
- Medtr7g080110
- Medtr7g082940
- Medtr7g087180
- Medtr7g091480
- Medtr7g099920
- Medtr7g111950
- Medtr7g115610
- Medtr7g116425
- Medtr7g116960
- Medtr8g023040
- Medtr8g028180
- Medtr8g031560
- Medtr8g085640
- Medtr8g107310

Protein biosynthesis > translation initiation > mRNA loading (20):
- Medtr8g007000
- Medtr6g040070
- Medtr2g018260
- Medtr1g045130
- Medtr8g089785
- Medtr8g008680
- Medtr6g029230
- Medtr4g125970
- Medtr7g451340
- Medtr7g102730
- Medtr4g085540
- Medtr6g040190
- Medtr8g018400
- Medtr2g039960
- Medtr1g061870
- Medtr1g019150
- Medtr4g130570
- Medtr1g097440
- Medtr3g102040
- Medtr2g099620

Protein biosynthesis > translation initiation > eIF2A-eIF5B initiator tRNA carrier complex (6):
Medtr1g098970 Medtr1g099000 Medtr4g006320 Medtr4g087280 Medtr7g101830 Medtr7g102950
